Ribosome-associated quality control

Organism: Danio rerio
Source: Reactome R-DRE-9948299; GO: rescue of stalled cytosolic ribosome (GO:0072344)

Inferred computationally, by protein orthology, from the curated human pathway; names of forms and residue numbers follow that pathway's proteins.

Part of: Translation
Child pathways:
- Ribosome Quality Control (RQC) complex extracts and degrades nascent peptide
- ZNF598 and the Ribosome-associated Quality Trigger (RQT) complex dissociate a ribosome stalled on a no-go mRNA
- PELO:HBS1L and ABCE1 dissociate a ribosome on a non-stop mRNA

Evidence (PubMed): 28757607, 37676773, 28715909, 29632312, 39661518, 31189955, 23667253, 25132172, 32579943, 23685075, 10811609, 37120596, 32657267, 30675527, 28065601, 23031510, 26943317, 38366554, 30244831, 32744497, 28685749, 28132843, 25578875, 30293783, 34590243, 20947765, 36801861, 20835226, 31836717, 36302773, 28298488, 33909987, 23479637, 31981475, 25349383, 28223409, 24581494, 32726578, 33406423, 25554787, 38949989, 35452614, 22358840, 32569528, 22503425, 32011234, 36804914, 28525741, 21448132, 30609991, 28718767, 40169231, 23178123, 36660423, 36736315, 28751611, 36825201, 32099016, 23358411, 31011209, 36627279

Genes (sub-pathways included) (116): A0A0N4SUD2, A8E7N8, F1QFV6, abce1, adrm1, hbs1l, ltn1, pelo, psma1, psma2a, psma2b, psma3, psma4, psma5, psma6a, psmb1, psmb13a, psmb2, psmb3, psmb5, psmb6, psmc1a, psmc2, psmc3, psmc4, psmc5, psmc6, psmd1, psmd11b, psmd12, psmd13, psmd14, psmd3, psmd6, psmd7, psmd8, rchy1, rpl10, rpl10a, rpl11, rpl12, rpl13, rpl13a, rpl14, rpl15, rpl17, rpl18, rpl18a, rpl19, rpl21, rpl22, rpl22l1, rpl23, rpl23a, rpl24, rpl26, rpl27, rpl29, rpl3, rpl30, rpl31, rpl32, rpl34, rpl35, rpl35a, rpl36, rpl36a, rpl38, rpl39, rpl4, rpl5b, rpl6, rpl7, rpl7a, rpl8, rplp0, rplp1, rplp2b, rps10, rps11, rps12, rps13, rps14, rps15, rps15a, rps16, rps18, rps19, rps2, rps20, rps21, rps23, rps25, rps26, rps26l, rps27.2, rps27a, rps27l, rps28, rps29, rps3, rps3a, rps4x, rps5, rps6, rps7, rps8b, rps9, rpsa, tcf25, uba52, ubc, ube2d1b, ube2d2, zgc:114188, znf598